Lipid metabolism > lipid trafficking > acyl-CoA-binding protein activities
Manihot esculenta, MapMan bin assignment (MapMan store resource 540)

Identifier: 5.7.1
Parent bin: Lipid metabolism > lipid trafficking
Child terms with annotated genes: Lipid metabolism > lipid trafficking > acyl-CoA-binding protein activities > acyl-CoA-binding protein (ACBP1/2/3) (3); Lipid metabolism > lipid trafficking > acyl-CoA-binding protein activities > acyl-CoA-binding protein (ACBP4/5) (2); Lipid metabolism > lipid trafficking > acyl-CoA-binding protein activities > acyl-CoA-binding protein (ACBP6) (2)

Lipid metabolism > lipid trafficking > acyl-CoA-binding protein activities > acyl-CoA-binding protein (ACBP1/2/3) (3):
- LOC110605941 (acyl-CoA-binding domain-containing protein 3)
- LOC110625963 (acyl-CoA-binding domain-containing protein 1)
- LOC110629074 (acyl-CoA-binding domain-containing protein 3)

Lipid metabolism > lipid trafficking > acyl-CoA-binding protein activities > acyl-CoA-binding protein (ACBP4/5) (2):
- LOC110621131 (acyl-CoA-binding domain-containing protein 4)
- LOC110622987 (acyl-CoA-binding domain-containing protein 4)

Lipid metabolism > lipid trafficking > acyl-CoA-binding protein activities > acyl-CoA-binding protein (ACBP6) (2):
- LOC110601305 (acyl-CoA-binding protein)
- LOC110605237 (acyl-CoA-binding protein)
